1,2-propanediol degradation in Paenibacillus glacialis

Class: Polyol metabolism. Proteins placed by automatic annotation (unreviewed entries).

Member: phosphate propanoyltransferase (EC 2.3.1.222). Genes: PGLA_16530 (A0A162Q1V0), PGLA_19810 (A0A168HMV8)
  propanoyl-CoA + phosphate = propanoyl phosphate + CoA [RHEA:28046]
